AMP biosynthesis via de novo pathway in Haloferax marinum

Class: Purine metabolism. Proteins placed by automatic annotation (unreviewed entries).

Sub-pathway: AMP from IMP
Step 1 of 2: adenylosuccinate synthase (EC 6.3.4.4). Genes: purA (GJR99_03545, A0A6A8G4Z4)
  IMP + L-aspartate + GTP = N(6)-(1,2-dicarboxyethyl)-AMP + GDP + phosphate + 2 H(+) [RHEA:15753]
Step 2 of 2: adenylosuccinate lyase (EC 4.3.2.2). Genes: purB (GJR99_03785, A0A6A8G6E1)
  (2S)-2-[5-amino-1-(5-phospho-beta-D-ribosyl)imidazole-4-carboxamido]succinate = 5-amino-1-(5-phospho-beta-D-ribosyl)imidazole-4-carboxamide + fumarate [RHEA:23920]
  N(6)-(1,2-dicarboxyethyl)-AMP = fumarate + AMP [RHEA:16853]
